Organism: Spirodela polyrhiza
Source: MapMan bin assignment (MapMan store resource 545)

Genes assigned to this bin (3):
- spipo19g0009800
- spipo23g0042500
- spipo31g0011100

MapMan bin: Amino acid metabolism > shikimate group amino acid biosynthesis > phenylalanine and tyrosine > arogenate dehydrogenase (ADH)
Identifier: 4.5.2.3
Parent bin: Amino acid metabolism > shikimate group amino acid biosynthesis > phenylalanine and tyrosine
